Pathway: Virion - Human immunodeficiency virus - Cheilinus undulatus (humphead wrasse)
KEGG pathway cud03260
Organism: Cheilinus undulatus (humphead wrasse) (Eukaryotes > Animals > Fishes > other Teleostei)
Projected from a reference pathway through KEGG orthologs, so not all of it need apply to this organism.
Class: Genetic Information Processing > Information processing in viruses

Genes:
121514058: CX3C chemokine receptor 1-like [K04180]
cxcr4b (121506598): C-X-C chemokine receptor type 4b [K04189]
cxcr4a (121520294): C-X-C chemokine receptor type 4a [K04189]
cd4-1 (121513840): T-cell surface glycoprotein CD4 [K06454]
